Organism: Marchantia polymorpha
Source: MapMan bin assignment (PLAZA 5.0)

Genes assigned to this bin (1):
- Mapoly0015s0046

MapMan bin: Protein translocation > mitochondrion > inner mitochondrion membrane TIM22 insertion system > component Tim13
Identifier: 23.2.4.5
Parent bin: Protein translocation > mitochondrion > inner mitochondrion membrane TIM22 insertion system
